Organism: Plasmodium falciparum

Inferred computationally, by protein orthology, from the curated human pathway; names of forms and residue numbers follow that pathway's proteins.

Steps in order:

Reaction 1: Hypophosphorylation of RNA Pol II CTD by FCP1P protein
Equation: CTDP1 (PF3D7_1012700) + TFIIH + capped pre-mRNA:CBC:RNA Pol II (phosphorylated) complex => RNA Pol II (hypophosphorylated):capped pre-mRNA complex + TFIIH
Compartment: nucleoplasm
Catalysed by: CTDP1 (PF3D7_1012700), phosphoprotein phosphatase activity (EC 3.1.3.55)
Where:
  TFIIH = complex of Ghost homologue of GTF2H1, GTF2H4 (PF3D7_1244200), GTF2H2 (PF3D7_1314900), ERCC3 (PF3D7_1037600), GTF2H3 (PF3D7_1353500), GTF2H5 (PF3D7_1441900), CAK, ERCC2 (PF3D7_0934100)
  CAK = complex of MNAT1 (PF3D7_0512300), CCNH (PF3D7_1463700), Ghost homologue of CDK7
  capped pre-mRNA:CBC:RNA Pol II (phosphorylated) complex = complex of RNA Polymerase II (phosphorylated):TFIIF:capped pre-mRNA, Cap Binding Complex (CBC)
  RNA Polymerase II (phosphorylated):TFIIF:capped pre-mRNA = complex of capped pre-mRNA, RNA polymerase II (phosphorylated):TFIIF complex
  RNA polymerase II (phosphorylated):TFIIF complex = complex of TFIIF, RNA Polymerase II holoenzyme complex (phosphorylated)
  TFIIF = complex of Ghost homologue of GTF2F1, Ghost homologue of GTF2F2
  RNA Polymerase II holoenzyme complex (phosphorylated) = complex of POLR2G (PF3D7_1027400), p-S5(CTD)-POLR2A (PF3D7_0318200), POLR2I (PF3D7_0110400), POLR2J (PF13_0023), POLR2E (PF3D7_1364800), POLR2D (PF3D7_0205500), POLR2B (PF3D7_0215700), POLR2H (PF3D7_1213700), POLR2K (PF3D7_1342700), POLR2F (PF3D7_0303300), POLR2L (PF3D7_0708100), POLR2C (PF3D7_0923000)
  p-S5(CTD)-POLR2A (PF3D7_0318200): with O-phospho-L-serine at 1843, O-phospho-L-serine at 1850, O-phospho-L-serine at 1857, O-phospho-L-serine at 1864, O-phospho-L-serine at 1871, O-phospho-L-serine at 1878, O-phospho-L-serine at 1892, O-phospho-L-serine at 1899, O-phospho-L-serine at 1906, O-phospho-L-serine at 1913, O-phospho-L-serine at 1920, O-phospho-L-serine at 1927, O-phospho-L-serine at 1934
  Cap Binding Complex (CBC) = complex of Ghost homologue of NCBP1, NCBP2 (PF3D7_0415500)
  RNA Pol II (hypophosphorylated):capped pre-mRNA complex = complex of CTDP1 (PF3D7_1012700), capped pre-mRNA, Cap Binding Complex (CBC), RNA Polymerase II holoenzyme complex (hypophosphorylated):TFIIF complex
  RNA Polymerase II holoenzyme complex (hypophosphorylated):TFIIF complex = complex of POLR2I (PF3D7_0110400), POLR2J (PF13_0023), POLR2E (PF3D7_1364800), TFIIF, POLR2D (PF3D7_0205500), POLR2K (PF3D7_1342700), POLR2L (PF3D7_0708100), POLR2G (PF3D7_1027400), p-S5(CTD)-POLR2A (PF3D7_0318200), POLR2B (PF3D7_0215700), POLR2H (PF3D7_1213700), POLR2F (PF3D7_0303300), POLR2C (PF3D7_0923000)
References, PMID: 9765293, 12370301
Followed by: step 2

Reaction 2: DSIF complex binds to RNA Pol II (hypophosphorylated)
Equation: RNA Pol II (hypophosphorylated):capped pre-mRNA complex + DSIF complex => RNA Pol II (hypophosphorylated) complex bound to DSIF protein
Compartment: nucleoplasm
Where:
  DSIF complex = complex of SUPT4H1 (PF3D7_1030000), p-SUPT5H (PF3D7_0610900)
  p-SUPT5H (PF3D7_0610900): with phosphorylated residue
  RNA Pol II (hypophosphorylated) complex bound to DSIF protein = complex of RNA Pol II (hypophosphorylated):capped pre-mRNA complex, DSIF complex
References, PMID: 9450929, 12653964
Follows, from another pathway: Formation of DSIF complex

Genes (24): PF13_0023, PF3D7_0110400, PF3D7_0205500, PF3D7_0215700, PF3D7_0303300, PF3D7_0318200, PF3D7_0415500, PF3D7_0512300, PF3D7_0610900, PF3D7_0708100, PF3D7_0923000, PF3D7_0934100, PF3D7_1012700, PF3D7_1027400, PF3D7_1030000, PF3D7_1037600, PF3D7_1213700, PF3D7_1244200, PF3D7_1314900, PF3D7_1342700, PF3D7_1353500, PF3D7_1364800, PF3D7_1441900, PF3D7_1463700

These steps make up the pathway: Formation of the Early Elongation Complex
Reactome R-PFA-113418; GO: transcription elongation by RNA polymerase II (GO:0006368)

Parent pathway: RNA Polymerase II Transcription Elongation

References, PMID: 10916156, 11940650